A KEGG organism pathway
Organism: Bombus fervidus (golden northern bumble bee)
Projected from a reference pathway through KEGG orthologs, so not all of it need apply to this organism.
Only part of this genome's gene assignments is listed here.

## Reaction sequence 1 (genes listed for only part of it)
Step 1: L-Tyrosine <=> 3-(4-Hydroxyphenyl)pyruvate. L-Tyrosine + 2-Oxoglutarate <=> 3-(4-Hydroxyphenyl)pyruvate + L-Glutamate (R00734, EC 2.6.1.5). Catalysed by tyrosine aminotransferase: Tat (139995496).
Step 2: 3-(4-Hydroxyphenyl)pyruvate => Homogentisate. Reaction R02521.
Step 3: Homogentisate => 4-Maleylacetoacetate. Reaction R02519.
Step 4: 4-Maleylacetoacetate <=> 4-Fumarylacetoacetate (R03181, EC 5.2.1.2). Catalysed by maleylacetoacetate isomerase: LOC139992504 (139992504).
Step 5: 4-Fumarylacetoacetate => Acetoacetate + Fumarate. Acetoacetate + Fumarate <=> 4-Fumarylacetoacetate + H2O (R01364, EC 3.7.1.2). Catalysed by fumarylacetoacetase: Faa (139991415).

Name of this pathway: Tyrosine metabolism - Bombus fervidus (golden northern bumble bee)
KEGG pathway bfer00350
Class: Metabolism > Amino acid metabolism
